# Homologous recombination - Methylotuvimicrobium buryatense
KEGG pathway mbur03440
Organism: Methylotuvimicrobium buryatense (Prokaryotes > Bacteria > other Gammaproteobacteria > Methylotuvimicrobium)
The steps and any description are KEGG's general ones. This genome's genes are matched to them by orthology.
Class: Genetic Information Processing > Replication and repair

Homologous recombination (HR) is essential for the accurate repair of DNA double-strand breaks (DSBs), potentially lethal lesions. HR takes place in the late S-G2 phase of the cell cycle and involves the generation of a single-stranded region of DNA, followed by strand invasion, formation of a Holliday junction, DNA synthesis using the intact strand as a template, branch migration and resolution. It is investigated that RecA/Rad51 family proteins play a central role. The breast cancer susceptibility protein Brca2 and the RecQ helicase BLM (Bloom syndrome mutated) are tumor suppressors that maintain genome integrity, at least in part, through HR.

Genes:
* recJ (EQU24_11765): single-stranded-DNA-specific exonuclease RecJ [K07462; EC 3.1.-.-]
* ssb (EQU24_11330): single-stranded DNA-binding protein [K03111]
* recF (EQU24_00015): DNA replication/repair protein RecF [K03629]
* recO (EQU24_02825): DNA repair protein RecO [K03584]
* recR (EQU24_09250): recombination protein RecR [K06187]
* recA (EQU24_07930): recombinase RecA [K03553]
* polA (EQU24_02440): DNA polymerase I [K02335; EC 2.7.7.7]
* ruvA (EQU24_16635): Holliday junction branch migration protein RuvA [K03550]
* ruvB (EQU24_16630): Holliday junction branch migration DNA helicase RuvB [K03551; EC 5.6.2.4]
* ruvC (EQU24_16640): crossover junction endodeoxyribonuclease RuvC [K01159; EC 3.1.21.10]
* EQU24_02135: transcriptional regulator [K03655; EC 5.6.2.4]
* recG (EQU24_18910): ATP-dependent DNA helicase RecG [K03655; EC 5.6.2.4]
* recB (EQU24_19805): exodeoxyribonuclease V subunit beta [K03582; EC 3.1.11.5]
* recC (EQU24_20805): exodeoxyribonuclease V subunit gamma [K03583; EC 3.1.11.5]
* recD (EQU24_19795): exodeoxyribonuclease V subunit alpha [K03581; EC 3.1.11.5]
* EQU24_04845: DNA polymerase III subunit alpha [K02337; EC 2.7.7.7]
* EQU24_00010: DNA polymerase III subunit beta [K02338; EC 2.7.7.7]
* EQU24_09240: DNA polymerase III subunit gamma/tau [K02343; EC 2.7.7.7]
* EQU24_17870: DNA polymerase III subunit delta [K02340; EC 2.7.7.7]
* EQU24_10345: DNA polymerase III subunit delta' [K02341; EC 2.7.7.7]
* EQU24_15035: DNA polymerase III subunit epsilon [K02342; EC 2.7.7.7]
* EQU24_03335: DNA polymerase III subunit chi [K02339; EC 2.7.7.7]
* EQU24_00795: primosomal protein N' [K04066; EC 5.6.2.4]
